Fatty acid beta-oxidation in Alteromonas mediterranea DE

Class: Lipid metabolism. Proteins placed by automatic annotation (unreviewed entries).

Member: long-chain-acyl-CoA dehydrogenase (EC 1.3.8.8); medium-chain acyl-CoA dehydrogenase (EC 1.3.8.7). Genes: fadE (MADE_1010895, F2G3E5), MADE_1007395 (F2G6T2)
  a long-chain 2,3-saturated fatty acyl-CoA + oxidized [electron-transfer flavoprotein] + H(+) = a long-chain (2E)-enoyl-CoA + reduced [electron-transfer flavoprotein] [RHEA:17721]
  a medium-chain 2,3-saturated fatty acyl-CoA + oxidized [electron-transfer flavoprotein] + H(+) = a medium-chain (2E)-enoyl-CoA + reduced [electron-transfer flavoprotein] [RHEA:14477]
Member: acetyl-CoA C-acyltransferase (EC 2.3.1.16). Genes: fadA (MADE_1003305, F2G8A8)
  an acyl-CoA + acetyl-CoA = a 3-oxoacyl-CoA + CoA [RHEA:21564]
Member: 3-hydroxyacyl-CoA dehydrogenase (EC 1.1.1.35). Genes: fadB (MADE_1003310, F2G8A9), MADE_1008780 (F2GAA0), fadJ (MADE_000001020935, T2DLB8)
  a (3S)-3-hydroxyacyl-CoA + NAD(+) = a 3-oxoacyl-CoA + NADH + H(+) [RHEA:22432]
Other members. Genes: MADE_1012105 (F2G639)
